Organism: Brachypodium distachyon
Source: MapMan bin assignment (PLAZA 5.0)

Genes assigned to this bin (2):
- LOC100828958 (PHD finger-like domain-containing protein 5B)
- LOC100833863 (PHD finger-like domain-containing protein 5B)

MapMan bin: RNA processing > pre-mRNA splicing > U2-type-intron-specific major spliceosome > U2 small nuclear ribonucleoprotein particle (snRNP) > pre-mRNA splicing factor (PHF5)
Identifier: 16.2.1.2.5
Parent bin: RNA processing > pre-mRNA splicing > U2-type-intron-specific major spliceosome > U2 small nuclear ribonucleoprotein particle (snRNP)
